One subsystem of ecModel_batch (Yeast-Species-GEMs, ec_Eremothecium_sinecaudum_GEM), a genome-scale metabolic model of Eremothecium sinecaudum: 80 reactions and 9 genes.

- 3-oxooctadecanoyl-CoA + CoA => acetyl-CoA + palmitoyl-CoA in the peroxisome. acetyl-CoA C-acyltransferase (palmitoyl-CoA) (EC 2.3.1.16), encoded by POT1 [A0A0X8HWX1_9SACH].
- oxygen + palmitoyl-CoA => hexadec-2-enoyl-CoA + hydrogen peroxide in the peroxisome. acyl-CoA oxidase (hexadecanoyl-CoA) (EC 1.3.3.6), encoded by POX1 [A0A0X8HW00_9SACH].
- 3-oxohexacosanoyl-CoA + CoA => acetyl-CoA + tetracosanoyl-CoA in the peroxisome. acetyl-CoA C-acyltransferase (tetracosanoyl-CoA) (EC 2.3.1.16), encoded by POT1 [A0A0X8HWX1_9SACH].
- oxygen + tetracosanoyl-CoA => hydrogen peroxide + trans-tetracos-2-enoyl-CoA in the peroxisome. acyl-CoA oxidase (tetracosanoyl-CoA) (EC 1.3.3.6), encoded by POX1 [A0A0X8HW00_9SACH].
- 3-oxopalmitoyl-CoA + CoA => acetyl-CoA + myristoyl-CoA in the peroxisome. acetyl-CoA C-acyltransferase (myristoyl-CoA) (EC 2.3.1.16), encoded by POT1 [A0A0X8HWX1_9SACH].
- myristoyl-CoA + oxygen => hydrogen peroxide + trans-tetradec-2-enoyl-CoA in the peroxisome. acyl-CoA oxidase (tetradecanoyl-CoA) (EC 1.3.3.6), encoded by POX1 [A0A0X8HW00_9SACH].
- 3-oxotetradecanoyl-CoA + CoA => acetyl-CoA + lauroyl-CoA in the peroxisome. acetyl-CoA C-acyltransferase (lauroyl-CoA) (EC 2.3.1.16), encoded by POT1 [A0A0X8HWX1_9SACH].
- lauroyl-CoA + oxygen => hydrogen peroxide + trans-dodec-2-enoyl-CoA in the peroxisome. acyl-CoA oxidase (dodecanoyl-CoA) (EC 1.3.3.6), encoded by POX1 [A0A0X8HW00_9SACH].
- 3-oxodecanoyl-CoA + CoA => acetyl-CoA + octanoyl-CoA in the peroxisome. acetyl-CoA C-acyltransferase (octanoyl-CoA) (EC 2.3.1.16), encoded by POT1 [A0A0X8HWX1_9SACH].
- octanoyl-CoA + oxygen => hydrogen peroxide + trans-oct-2-enoyl-CoA in the peroxisome. acyl-CoA oxidase (octanoyl-CoA) (EC 1.3.3.6), encoded by POX1 [A0A0X8HW00_9SACH].
- 3-oxolauroyl-CoA + CoA => acetyl-CoA + decanoyl-CoA in the peroxisome. acetyl-CoA C-acyltransferase (decanoyl-CoA) (EC 2.3.1.16), encoded by POT1 [A0A0X8HWX1_9SACH].
- decanoyl-CoA + oxygen => hydrogen peroxide + trans-dec-2-enoyl-CoA in the peroxisome. acyl-CoA oxidase (decanoyl-CoA) (EC 1.3.3.6), encoded by POX1 [A0A0X8HW00_9SACH].
- hexacosanoyl-CoA + oxygen => hydrogen peroxide + trans-hexacos-2-enoyl-CoA in the peroxisome. acyl-CoA oxidase (hexacosanoyl-CoA) (EC 1.3.3.6), encoded by POX1 [A0A0X8HW00_9SACH].
- H+ + NADPH + acetoacetyl-ACP => NADP(+) + 3-hydroxybutanoyl-ACP in the mitochondrion. 3-oxoacyl-ACP reductase (3-hydroxybutanoyl-ACP) (EC 1.1.1.100), encoded by OAR1 [A0A109UZ62_9SACH].
- H+ + NADPH + 3-oxo-hexanoyl-ACP => NADP(+) + 3-hydroxyhexanoyl-ACP in the mitochondrion. 3-oxoacyl-ACP reductase (3-hydroxyhexanoyl-ACP) (EC 1.1.1.100), encoded by OAR1 [A0A109UZ62_9SACH].
- H+ + NADPH + 3-oxo-octanoyl-ACP => NADP(+) + 3-hydroxyoctanoyl-ACP in the mitochondrion. 3-oxoacyl-ACP reductase (3-hydroxyoctanoyl-ACP) (EC 1.1.1.100), encoded by OAR1 [A0A109UZ62_9SACH].
- oxygen + palmitoleoyl-CoA(4-) => hydrogen peroxide + trans-2,cis-9-hexadecadienoyl-CoA in the peroxisome. acyl-CoA oxidase (palmitoleoyl-CoA) (EC 1.3.3.6), encoded by POX1 [A0A0X8HW00_9SACH].
- oleoyl-CoA + oxygen => hydrogen peroxide + trans-2,cis-9-octadecadienoyl-CoA in the peroxisome. acyl-CoA oxidase (oleoyl-CoA) (EC 1.3.3.6), encoded by POX1 [A0A0X8HW00_9SACH].
- CoA + acetoacetyl-CoA => 2 acetyl-CoA in the peroxisome. acetyl-CoA C-acyltransferase (acetyl-CoA) (EC 2.3.1.16), encoded by POT1 [A0A0X8HWX1_9SACH].
- CoA + 3-oxohexanoyl-CoA => acetyl-CoA + butanoyl-CoA in the peroxisome. acetyl-CoA C-acyltransferase (butanoyl-CoA) (EC 2.3.1.16), encoded by POT1 [A0A0X8HWX1_9SACH].
- oxygen + butanoyl-CoA => hydrogen peroxide + but-2-enoyl-CoA in the peroxisome. acyl-CoA oxidase (butanoyl-CoA) (EC 1.3.3.6), encoded by POX1 [A0A0X8HW00_9SACH].
- CoA + 3-oxooctanoyl-CoA => acetyl-CoA + hexanoyl-CoA in the peroxisome. acetyl-CoA C-acyltransferase (hexanoyl-CoA) (EC 2.3.1.16), encoded by POT1 [A0A0X8HWX1_9SACH].
- oxygen + hexanoyl-CoA => hydrogen peroxide + trans-hex-2-enoyl-CoA in the peroxisome. acyl-CoA oxidase (hexanoyl-CoA) (EC 1.3.3.6), encoded by POX1 [A0A0X8HW00_9SACH].
- CoA + 3-oxoicosanoyl-CoA => acetyl-CoA + stearoyl-CoA in the peroxisome. acetyl-CoA C-acyltransferase (stearoyl-CoA) (EC 2.3.1.16), encoded by POT1 [A0A0X8HWX1_9SACH].
- oxygen + stearoyl-CoA => hydrogen peroxide + trans-octadec-2-enoyl-CoA in the peroxisome. acyl-CoA oxidase (octadecanoyl-CoA) (EC 1.3.3.6), encoded by POX1 [A0A0X8HW00_9SACH].
- CoA + 3-oxodocosanoyl-CoA => acetyl-CoA + icosanoyl-CoA in the peroxisome. acetyl-CoA C-acyltransferase (icosanoyl-CoA) (EC 2.3.1.16), encoded by POT1 [A0A0X8HWX1_9SACH].
- oxygen + icosanoyl-CoA => hydrogen peroxide + trans-icos-2-enoyl-CoA in the peroxisome. acyl-CoA oxidase (icosanoyl-CoA) (EC 1.3.3.6), encoded by POX1 [A0A0X8HW00_9SACH].
- CoA + 3-oxotetracosanoyl-CoA => acetyl-CoA + docosanoyl-CoA in the peroxisome. acetyl-CoA C-acyltransferase (docosanoyl-CoA) (EC 2.3.1.16), encoded by POT1 [A0A0X8HWX1_9SACH].
- oxygen + docosanoyl-CoA => hydrogen peroxide + trans-docos-2-enoyl-CoA in the peroxisome. acyl-CoA oxidase (docosanoyl-CoA) (EC 1.3.3.6), encoded by POX1 [A0A0X8HW00_9SACH].
- CoA + 3-oxo-cis-hexadec-9-enoyl-CoA => acetyl-CoA + cis-tetradec-7-enoyl-CoA in the peroxisome. acetyl-CoA C-acyltransferase (cis-tetradec-7-enoyl-CoA) (EC 2.3.1.16), encoded by POT1 [A0A0X8HWX1_9SACH].
- oxygen + cis-tetradec-7-enoyl-CoA => hydrogen peroxide + trans-2,cis-7-tetradecadienoyl-CoA in the peroxisome. acyl-CoA oxidase (cis-tetradec-7-enoyl-CoA) (EC 1.3.3.6), encoded by POX1 [A0A0X8HW00_9SACH].
- CoA + 3-oxo-cis-tetradec-7-enoyl-CoA => acetyl-CoA + cis-dodec-5-enoyl-CoA in the peroxisome. acetyl-CoA C-acyltransferase (cis-dodec-5-enoyl-CoA) (EC 2.3.1.16), encoded by POT1 [A0A0X8HWX1_9SACH].
- oxygen + cis-dodec-5-enoyl-CoA => hydrogen peroxide + trans-2,cis-5-dodecadienoyl-CoA in the peroxisome. acyl-CoA oxidase (cis-dodec-5-enoyl-CoA) (EC 1.3.3.6), encoded by POX1 [A0A0X8HW00_9SACH].
- CoA + 3-oxo-cis-dodec-5-enoyl-CoA => acetyl-CoA + cis-dec-3-enoyl-CoA in the peroxisome. acetyl-CoA C-acyltransferase (cis-dec-3-enoyl-CoA) (EC 2.3.1.16), encoded by POT1 [A0A0X8HWX1_9SACH].
- CoA + 3-oxo-cis-octadec-9-enoyl-CoA => acetyl-CoA + cis-hexadec-7-enoyl-CoA in the peroxisome. acetyl-CoA C-acyltransferase (cis-hexadec-7-enoyl-CoA) (EC 2.3.1.16), encoded by POT1 [A0A0X8HWX1_9SACH].
- oxygen + cis-hexadec-7-enoyl-CoA => hydrogen peroxide + trans-2,cis-7-hexadecadienoyl-CoA in the peroxisome. acyl-CoA oxidase (cis-hexadec-7-enoyl-CoA) (EC 1.3.3.6), encoded by POX1 [A0A0X8HW00_9SACH].
- CoA + 3-oxo-cis-hexadec-7-enoyl-CoA => acetyl-CoA + cis-tetradec-5-enoyl-CoA in the peroxisome. acetyl-CoA C-acyltransferase (cis-tetradec-5-enoyl-CoA) (EC 2.3.1.16), encoded by POT1 [A0A0X8HWX1_9SACH].
- oxygen + cis-tetradec-5-enoyl-CoA => hydrogen peroxide + trans-2,cis-5-tetradecadienoyl-CoA in the peroxisome. acyl-CoA oxidase (cis-tetradec-5-enoyl-CoA) (EC 1.3.3.6), encoded by POX1 [A0A0X8HW00_9SACH].
- CoA + 3-oxo-cis-tetradec-5-enoyl-CoA => acetyl-CoA + cis-dodec-3-enoyl-CoA in the peroxisome. acetyl-CoA C-acyltransferase (cis-dodec-3-enoyl-CoA) (EC 2.3.1.16), encoded by POT1 [A0A0X8HWX1_9SACH].
- H+ [endoplasmic reticulum membrane] + 3-oxotetradecanoyl-CoA [endoplasmic reticulum membrane] + NADPH [endoplasmic reticulum membrane] + 3.1928e-07 prot_A0A0X8HST4 [cytoplasm] => NADP(+) [endoplasmic reticulum membrane] + (S)-3-hydroxytetradecanoyl-CoA [endoplasmic reticulum membrane]. B-ketoacyl-CoA reductase ((S)-3-hydroxytetradecanoyl-CoA) (No1), encoded by IFA38 [A0A0X8HST4_9SACH].
- (S)-3-hydroxytetradecanoyl-CoA => H2O + trans-tetradec-2-enoyl-CoA in the endoplasmic reticulum membrane. B-hydroxyacyl-CoA dehydratase (trans-tetradec-2-enoyl-CoA) (EC 4.2.1.134), encoded by PHS1 [A0A109UY94_9SACH].
- H+ + NADPH + trans-tetradec-2-enoyl-CoA => myristoyl-CoA + NADP(+) in the endoplasmic reticulum membrane. trans-2-enoyl-CoA reductase (n-C14:0CoA) (EC 1.3.1.93), encoded by TSC13 [A0A109UX27_9SACH].
- H2O + trans-tetradec-2-enoyl-CoA => (S)-3-hydroxytetradecanoyl-CoA in the endoplasmic reticulum membrane. B-hydroxyacyl-CoA dehydratase (trans-tetradec-2-enoyl-CoA) (reversible) (EC 4.2.1.134), encoded by PHS1 [A0A109UY94_9SACH].
- H+ [endoplasmic reticulum membrane] + 3-oxopalmitoyl-CoA [endoplasmic reticulum membrane] + NADPH [endoplasmic reticulum membrane] + 3.1928e-07 prot_A0A0X8HST4 [cytoplasm] => NADP(+) [endoplasmic reticulum membrane] + (S)-3-hydroxypalmitoyl-CoA [endoplasmic reticulum membrane]. B-ketoacyl-CoA reductase ((S)-3-hydroxypalmitoyl-CoA) (No1), encoded by IFA38 [A0A0X8HST4_9SACH].
- (S)-3-hydroxypalmitoyl-CoA => H2O + trans-hexadec-2-enoyl-CoA in the endoplasmic reticulum membrane. B-hydroxyacyl-CoA dehydratase (trans-hexadec-2-enoyl-CoA) (EC 4.2.1.134), encoded by PHS1 [A0A109UY94_9SACH].
- H+ + NADPH + trans-hexadec-2-enoyl-CoA => palmitoyl-CoA + NADP(+) in the endoplasmic reticulum membrane. trans-2-enoyl-CoA reductase (n-C16:0CoA) (EC 1.3.1.93), encoded by TSC13 [A0A109UX27_9SACH].
- malonyl-CoA [endoplasmic reticulum membrane] + H+ [endoplasmic reticulum membrane] + palmitoyl-CoA [endoplasmic reticulum membrane] + 0.00010288 prot_A0A120K1P1 [cytoplasm] => CO2 [endoplasmic reticulum membrane] + CoA [endoplasmic reticulum membrane] + 3-oxooctadecanoyl-CoA [endoplasmic reticulum membrane]. elongase II (3-oxooctadecanoyl-CoA) (No1), encoded by ELO2 [A0A120K1P1_9SACH].
- H+ [endoplasmic reticulum membrane] + 3-oxooctadecanoyl-CoA [endoplasmic reticulum membrane] + NADPH [endoplasmic reticulum membrane] + 3.1928e-07 prot_A0A0X8HST4 [cytoplasm] => NADP(+) [endoplasmic reticulum membrane] + 3-hydroxyoctadecanoyl-CoA [endoplasmic reticulum membrane]. B-ketoacyl-CoA reductase (3-hydroxyoctadecanoyl-CoA) (No1), encoded by IFA38 [A0A0X8HST4_9SACH].
- 3-hydroxyoctadecanoyl-CoA => H2O + trans-octadec-2-enoyl-CoA in the endoplasmic reticulum membrane. B-hydroxyacyl-CoA dehydratase (trans-octadec-2-enoyl-CoA) (EC 4.2.1.134), encoded by PHS1 [A0A109UY94_9SACH].
- H+ + NADPH + trans-octadec-2-enoyl-CoA => stearoyl-CoA + NADP(+) in the endoplasmic reticulum membrane. trans-2-enoyl-CoA reductase (n-C18:0CoA) (EC 1.3.1.93), encoded by TSC13 [A0A109UX27_9SACH].
- malonyl-CoA + H+ + stearoyl-CoA => pmet_r_2157 in the endoplasmic reticulum membrane. elongase II or III (3-oxoicosanoyl-CoA) (arm), encoded by ELO2 [A0A120K1P1_9SACH] or ELO3 [A0A109UVV1_9SACH].
- 0.00010288 prot_A0A120K1P1 [cytoplasm] + pmet_r_2157 [endoplasmic reticulum membrane] => CO2 [endoplasmic reticulum membrane] + CoA [endoplasmic reticulum membrane] + 3-oxoicosanoyl-CoA [endoplasmic reticulum membrane]. elongase II or III (3-oxoicosanoyl-CoA) (No1), encoded by ELO2 [A0A120K1P1_9SACH].
- H+ [endoplasmic reticulum membrane] + 3-oxoicosanoyl-CoA [endoplasmic reticulum membrane] + NADPH [endoplasmic reticulum membrane] + 3.1928e-07 prot_A0A0X8HST4 [cytoplasm] => NADP(+) [endoplasmic reticulum membrane] + 3-hydroxyicosanoyl-CoA [endoplasmic reticulum membrane]. B-ketoacyl-CoA reductase (3-hydroxyicosanoyl-CoA) (No1), encoded by IFA38 [A0A0X8HST4_9SACH].
- 3-hydroxyicosanoyl-CoA => H2O + trans-icos-2-enoyl-CoA in the endoplasmic reticulum membrane. B-hydroxyacyl-CoA dehydratase (trans-icos-2-enoyl-CoA) (EC 4.2.1.134), encoded by PHS1 [A0A109UY94_9SACH].
- H+ + NADPH + trans-icos-2-enoyl-CoA => icosanoyl-CoA + NADP(+) in the endoplasmic reticulum membrane. trans-2-enoyl-CoA reductase (n-C20:0CoA) (EC 1.3.1.93), encoded by TSC13 [A0A109UX27_9SACH].
- malonyl-CoA + H+ + icosanoyl-CoA => pmet_r_2158 in the endoplasmic reticulum membrane. elongase II or III (3-oxodocosanoyl-CoA) (arm), encoded by ELO2 [A0A120K1P1_9SACH] or ELO3 [A0A109UVV1_9SACH].
- 0.00010288 prot_A0A120K1P1 [cytoplasm] + pmet_r_2158 [endoplasmic reticulum membrane] => CO2 [endoplasmic reticulum membrane] + CoA [endoplasmic reticulum membrane] + 3-oxodocosanoyl-CoA [endoplasmic reticulum membrane]. elongase II or III (3-oxodocosanoyl-CoA) (No1), encoded by ELO2 [A0A120K1P1_9SACH].
- H+ [endoplasmic reticulum membrane] + 3-oxodocosanoyl-CoA [endoplasmic reticulum membrane] + NADPH [endoplasmic reticulum membrane] + 3.1928e-07 prot_A0A0X8HST4 [cytoplasm] => NADP(+) [endoplasmic reticulum membrane] + 3-hydroxydocosanoyl-CoA [endoplasmic reticulum membrane]. B-ketoacyl-CoA reductase (3-hydroxydocosanoyl-CoA) (No1), encoded by IFA38 [A0A0X8HST4_9SACH].
- 3-hydroxydocosanoyl-CoA => H2O + trans-docos-2-enoyl-CoA in the endoplasmic reticulum membrane. B-hydroxyacyl-CoA dehydratase (trans-docos-2-enoyl-CoA) (EC 4.2.1.134), encoded by PHS1 [A0A109UY94_9SACH].
- H+ + NADPH + trans-docos-2-enoyl-CoA => docosanoyl-CoA + NADP(+) in the endoplasmic reticulum membrane. trans-2-enoyl-CoA reductase (n-C22:0CoA) (EC 1.3.1.93), encoded by TSC13 [A0A109UX27_9SACH].
- malonyl-CoA + H+ + docosanoyl-CoA => pmet_r_2159 in the endoplasmic reticulum membrane. elongase II or III (3-oxotetracosanoyl-CoA) (arm), encoded by ELO2 [A0A120K1P1_9SACH] or ELO3 [A0A109UVV1_9SACH].
- 0.00010288 prot_A0A120K1P1 [cytoplasm] + pmet_r_2159 [endoplasmic reticulum membrane] => CO2 [endoplasmic reticulum membrane] + CoA [endoplasmic reticulum membrane] + 3-oxotetracosanoyl-CoA [endoplasmic reticulum membrane]. elongase II or III (3-oxotetracosanoyl-CoA) (No1), encoded by ELO2 [A0A120K1P1_9SACH].
- H+ [endoplasmic reticulum membrane] + 3-oxotetracosanoyl-CoA [endoplasmic reticulum membrane] + NADPH [endoplasmic reticulum membrane] + 3.1928e-07 prot_A0A0X8HST4 [cytoplasm] => NADP(+) [endoplasmic reticulum membrane] + 3-hydroxytetracosanoyl-CoA [endoplasmic reticulum membrane]. B-ketoacyl-CoA reductase (3-hydroxytetracosanoyl-CoA) (No1), encoded by IFA38 [A0A0X8HST4_9SACH].
- 3-hydroxytetracosanoyl-CoA => H2O + trans-tetracos-2-enoyl-CoA in the endoplasmic reticulum membrane. B-hydroxyacyl-CoA dehydratase (trans-tetracos-2-enoyl-CoA) (EC 4.2.1.134), encoded by PHS1 [A0A109UY94_9SACH].
- H+ + NADPH + trans-tetracos-2-enoyl-CoA => tetracosanoyl-CoA + NADP(+) in the endoplasmic reticulum membrane. trans-2-enoyl-CoA reductase (n-C24:0CoA) (EC 1.3.1.93), encoded by TSC13 [A0A109UX27_9SACH].
- malonyl-CoA [endoplasmic reticulum membrane] + H+ [endoplasmic reticulum membrane] + tetracosanoyl-CoA [endoplasmic reticulum membrane] + 0.00010288 prot_A0A109UVV1 [cytoplasm] => CO2 [endoplasmic reticulum membrane] + CoA [endoplasmic reticulum membrane] + 3-oxohexacosanoyl-CoA [endoplasmic reticulum membrane]. elongase III (3-oxohexacosanoyl-CoA) (No1), encoded by ELO3 [A0A109UVV1_9SACH].
- H+ [endoplasmic reticulum membrane] + 3-oxohexacosanoyl-CoA [endoplasmic reticulum membrane] + NADPH [endoplasmic reticulum membrane] + 3.1928e-07 prot_A0A0X8HST4 [cytoplasm] => NADP(+) [endoplasmic reticulum membrane] + (S)-3-hydroxyhexacosanoyl-CoA [endoplasmic reticulum membrane]. B-ketoacyl-CoA reductase ((S)-3-hydroxyhexacosanoyl-CoA) (No1), encoded by IFA38 [A0A0X8HST4_9SACH].
- (S)-3-hydroxyhexacosanoyl-CoA => H2O + trans-hexacos-2-enoyl-CoA in the endoplasmic reticulum membrane. B-hydroxyacyl-CoA dehydratase (trans-hexacos-2-enoyl-CoA) (EC 4.2.1.134), encoded by PHS1 [A0A109UY94_9SACH].
- H+ + NADPH + trans-hexacos-2-enoyl-CoA => NADP(+) + hexacosanoyl-CoA in the endoplasmic reticulum membrane. trans-2-enoyl-CoA reductase (n-C26:0CoA) (EC 1.3.1.93), encoded by TSC13 [A0A109UX27_9SACH].
- H2O + trans-hexacos-2-enoyl-CoA => (S)-3-hydroxyhexacosanoyl-CoA in the endoplasmic reticulum membrane. B-hydroxyacyl-CoA dehydratase (trans-hexacos-2-enoyl-CoA) (reversible) (EC 4.2.1.134), encoded by PHS1 [A0A109UY94_9SACH].
- H2O + trans-tetracos-2-enoyl-CoA => 3-hydroxytetracosanoyl-CoA in the endoplasmic reticulum membrane. B-hydroxyacyl-CoA dehydratase (trans-tetracos-2-enoyl-CoA) (reversible) (EC 4.2.1.134), encoded by PHS1 [A0A109UY94_9SACH].
- 0.00010288 prot_A0A109UVV1 [cytoplasm] + pmet_r_2159 [endoplasmic reticulum membrane] => CO2 [endoplasmic reticulum membrane] + CoA [endoplasmic reticulum membrane] + 3-oxotetracosanoyl-CoA [endoplasmic reticulum membrane]. elongase II or III (3-oxotetracosanoyl-CoA) (No2), encoded by ELO3 [A0A109UVV1_9SACH].
- H2O + trans-docos-2-enoyl-CoA => 3-hydroxydocosanoyl-CoA in the endoplasmic reticulum membrane. B-hydroxyacyl-CoA dehydratase (trans-docos-2-enoyl-CoA) (reversible) (EC 4.2.1.134), encoded by PHS1 [A0A109UY94_9SACH].
- 0.00010288 prot_A0A109UVV1 [cytoplasm] + pmet_r_2158 [endoplasmic reticulum membrane] => CO2 [endoplasmic reticulum membrane] + CoA [endoplasmic reticulum membrane] + 3-oxodocosanoyl-CoA [endoplasmic reticulum membrane]. elongase II or III (3-oxodocosanoyl-CoA) (No2), encoded by ELO3 [A0A109UVV1_9SACH].
- H2O + trans-icos-2-enoyl-CoA => 3-hydroxyicosanoyl-CoA in the endoplasmic reticulum membrane. B-hydroxyacyl-CoA dehydratase (trans-icos-2-enoyl-CoA) (reversible) (EC 4.2.1.134), encoded by PHS1 [A0A109UY94_9SACH].
- pmet_r_2157 [endoplasmic reticulum membrane] + 0.00010288 prot_A0A109UVV1 [cytoplasm] => CO2 [endoplasmic reticulum membrane] + CoA [endoplasmic reticulum membrane] + 3-oxoicosanoyl-CoA [endoplasmic reticulum membrane]. elongase II or III (3-oxoicosanoyl-CoA) (No2), encoded by ELO3 [A0A109UVV1_9SACH].
- H+ [endoplasmic reticulum membrane] + stearoyl-CoA [endoplasmic reticulum membrane] + oxygen [endoplasmic reticulum membrane] + NADH [endoplasmic reticulum membrane] + 0.00079365 prot_A0A109UYU0 [cytoplasm] => 2 H2O [endoplasmic reticulum membrane] + NAD [endoplasmic reticulum membrane] + oleoyl-CoA [endoplasmic reticulum membrane]. stearoyl-CoA desaturase (n-C18:0CoA -> n-C18:1CoA), ER membrane (No1), encoded by OLE1 [A0A109UYU0_9SACH].
- H2O + trans-octadec-2-enoyl-CoA => 3-hydroxyoctadecanoyl-CoA in the endoplasmic reticulum membrane. B-hydroxyacyl-CoA dehydratase (trans-octadec-2-enoyl-CoA) (reversible) (EC 4.2.1.134), encoded by PHS1 [A0A109UY94_9SACH].
- H+ [endoplasmic reticulum membrane] + palmitoyl-CoA [endoplasmic reticulum membrane] + oxygen [endoplasmic reticulum membrane] + NADH [endoplasmic reticulum membrane] + 0.00055556 prot_A0A109UYU0 [cytoplasm] => 2 H2O [endoplasmic reticulum membrane] + palmitoleoyl-CoA(4-) [endoplasmic reticulum membrane] + NAD [endoplasmic reticulum membrane]. palmitoyl-CoA desaturase (n-C16:0CoA -> n-C16:1CoA), ER membrane (No1), encoded by OLE1 [A0A109UYU0_9SACH].
- H2O + trans-hexadec-2-enoyl-CoA => (S)-3-hydroxypalmitoyl-CoA in the endoplasmic reticulum membrane. B-hydroxyacyl-CoA dehydratase (trans-hexadec-2-enoyl-CoA) (reversible) (EC 4.2.1.134), encoded by PHS1 [A0A109UY94_9SACH].

Subsystem: Biosynthesis of unsaturated fatty acids